Organism: Nocardioides glacieisoli. Proteins placed by automatic annotation (unreviewed entries).

Sub-pathway: L-leucine from 3-methyl-2-oxobutanoate
Step 1 of 4: 2-isopropylmalate synthase (EC 2.3.3.13). Genes: leuA (EUA06_13655, A0A4Q2RMC7)
  3-methyl-2-oxobutanoate + acetyl-CoA + H2O = (2S)-2-isopropylmalate + CoA + H(+) [RHEA:21524]
Step 2 of 4: 3-isopropylmalate dehydratase (EC 4.2.1.33). Genes: leuD (EUA06_01230, A0A4Q2S779), leuC (EUA06_01225, A0A4V1RLL8)
  (2R,3S)-3-isopropylmalate = (2S)-2-isopropylmalate [RHEA:32287]
Step 3 of 4: 3-isopropylmalate dehydrogenase (EC 1.1.1.85). Genes: leuB (EUA06_00910, A0A4Q2S3G0)
  (2R,3S)-3-isopropylmalate + NAD(+) = 4-methyl-2-oxopentanoate + CO2 + NADH [RHEA:32271]
Step 4 of 4: branched-chain-amino-acid transaminase (EC 2.6.1.42). Genes: EUA06_00915 (A0A4Q2S3N2)
  L-valine + 2-oxoglutarate = 3-methyl-2-oxobutanoate + L-glutamate [RHEA:24813]
  L-leucine + 2-oxoglutarate = 4-methyl-2-oxopentanoate + L-glutamate [RHEA:18321]
  L-isoleucine + 2-oxoglutarate = (S)-3-methyl-2-oxopentanoate + L-glutamate [RHEA:24801]

Pathway: L-leucine biosynthesis (amino-acid biosynthesis) in Nocardioides glacieisoli.
